Trehalose biosynthesis in Phytophthora rubi

Class: Glycan biosynthesis. Proteins placed by automatic annotation (unreviewed entries).

Member: trehalose-phosphatase (EC 3.1.3.12). Genes: PR003_g18029 (A0A6A3K0S7), PR003_g2604 (A0A6A3NUI9)
  alpha,alpha-trehalose 6-phosphate + H2O = alpha,alpha-trehalose + phosphate [RHEA:23420]
